UDP-alpha-D-glucuronate biosynthesis in Aliidiomarina haloalkalitolerans

Class: Nucleotide-sugar biosynthesis. Proteins placed by automatic annotation (unreviewed entries).

Sub-pathway: UDP-alpha-D-glucuronate from UDP-alpha-D-glucose
Step 1 of 1: UDP-glucose 6-dehydrogenase (EC 1.1.1.22). Genes: CWE06_10480 (A0A432VQW6)
  UDP-alpha-D-glucose + 2 NAD(+) + H2O = UDP-alpha-D-glucuronate + 2 NADH + 3 H(+) [RHEA:23596]
